Sulfate assimilation in Cryptococcus floricola

Class: Sulfur metabolism. Proteins placed by automatic annotation (unreviewed entries).

Member: sulfate adenylyltransferase (EC 2.7.7.4); adenylyl-sulfate kinase (EC 2.7.1.25). Genes: MET3 (B9479_005134, A0A5D3AU29)
  sulfate + ATP + H(+) = adenosine 5'-phosphosulfate + diphosphate [RHEA:18133]
  adenosine 5'-phosphosulfate + ATP = 3'-phosphoadenylyl sulfate + ADP + H(+) [RHEA:24152]
